# Folate transport and metabolism - Culex quinquefasciatus (southern house mosquito)
KEGG pathway cqu04981
Organism: Culex quinquefasciatus (southern house mosquito) (Eukaryotes > Animals > Insects > Diptera)
Genes are placed on KEGG's reference pathway by orthology. The organism may not use every step.
Class: Organismal Systems > Digestive system

## Genes
CpipJ_CPIJ000658: adenylate cyclase [K14613]
CpipJ_CPIJ015151: adenylate cyclase [K14613]
CpipJ_CPIJ015152: adenylate cyclase [K14613]
CpipJ_CPIJ015153: adenylate cyclase [K14613]
CpipJ_CPIJ015155: adenylate cyclase [K14613]
CpipJ_CPIJ017354: adenylate cyclase [K14613]
CpipJ_CPIJ002344: 5-formyltetrahydrofolate cyclo-ligase [K01934; EC 6.3.3.2]
CpipJ_CPIJ014099: methyl enetetrahydrofolate dehydrogenase [K00288; EC 1.5.1.5, 3.5.4.9, 6.3.4.3]
CpipJ_CPIJ001520: multidrug resistance-associated protein 1 [K05665; EC 7.6.2.3]
CpipJ_CPIJ011958: canalicular multispecific organic anion transporter 2 [K05665; EC 7.6.2.3]
CpipJ_CPIJ011962: multidrug resistance-associated protein 14 [K05665; EC 7.6.2.3]
CpipJ_CPIJ011963: multidrug resistance-associated protein 1 [K05665; EC 7.6.2.3]
CpipJ_CPIJ008043: folylpolyglutamate synthase, mitochondrial [K01930; EC 6.3.2.17]
CpipJ_CPIJ013529: dihydrofolate reductase [K00287; EC 1.5.1.3]
CpipJ_CPIJ014417: dihydrofolate reductase [K00287; EC 1.5.1.3]
CpipJ_CPIJ012332: serine hydroxymethyltransferase [K00600; EC 2.1.2.1]
CpipJ_CPIJ011359: thymidylate synthase [K00560; EC 2.1.1.45]
CpipJ_CPIJ001310: canalicular multispecific organic anion transporter 2 [K05673]
CpipJ_CPIJ001311: multidrug resistance-associated protein 2 [K05673]
CpipJ_CPIJ004604: multidrug resistance-associated protein 1 [K05673]
CpipJ_CPIJ008281: multidrug resistance-associated protein 1 [K05673]
CpipJ_CPIJ008283: multidrug resistance protein 2 [K05673]
CpipJ_CPIJ008284: canalicular multispecific organic anion transporter 1 [K05673]
CpipJ_CPIJ011652: multidrug resistance-associated protein 1 [K05673]
CpipJ_CPIJ016918: canalicular multispecific organic anion transporter 1 [K05673]
CpipJ_CPIJ008869: homocysteine S-methyltransferase [K00547; EC 2.1.1.10]
